A KEGG organism pathway
Organism: Atribacter laminatus (Prokaryotes > Bacteria > Atribacterota > Atribacter)
The steps and any description are KEGG's general ones. This genome's genes are matched to them by orthology.

[Reactions]
D-Glucose 1-phosphate <=> D-Glucose 6-phosphate (R08639, EC 5.4.2.2). Catalysed by phosphomannomutase / phosphoglucomutase: algC (RT761_01290), glmM (RT761_01964).
1D-myo-Inositol 3-phosphate => myo-Inositol. 1D-myo-Inositol 3-phosphate + H2O <=> myo-Inositol + Orthophosphate (R01187, EC 3.1.3.25). Catalysed by myo-inositol-1(or 4)-monophosphatase: suhB_1 (RT761_01330), suhB_2 (RT761_02349).
myo-Inositol => 2,4,6/3,5-Pentahydroxycyclohexanone. myo-Inositol + NAD+ <=> 2,4,6/3,5-Pentahydroxycyclohexanone + NADH + H+ (R01183, EC 1.1.1.18). Catalysed by myo-inositol 2-dehydrogenase / D-chiro-inositol 1-dehydrogenase: iolX_1 (RT761_00280).
D-Glucose => D-Glucose 6-phosphate. ATP + D-Glucose <=> ADP + D-Glucose 6-phosphate (R00299, EC 2.7.1.2). Catalysed by glucokinase: glkA (RT761_00995), nagC_9 (RT761_02133).

Name of this pathway: Streptomycin biosynthesis - Atribacter laminatus
KEGG pathway alam00521
Class: Metabolism > Biosynthesis of other secondary metabolites
